Pathway: Purine metabolism - Pseudomonas batumici
KEGG pathway pbam00230
Organism: Pseudomonas batumici (Prokaryotes > Bacteria > other Gammaproteobacteria > Pseudomonas)
Genes are placed on KEGG's reference pathway by orthology. The organism may not use every step.
Only part of this genome's gene assignments is listed here.
Class: Metabolism > Nucleotide metabolism

De novo purine biosynthesis, PRPP + glutamine => IMP (module M00048, complete in this genome)
1. 5-Phospho-alpha-D-ribose 1-diphosphate + L-Glutamine => 5-Phosphoribosylamine. 5-Phosphoribosylamine + Diphosphate + L-Glutamate <=> L-Glutamine + 5-Phospho-alpha-D-ribose 1-diphosphate + H2O (R01072, EC 2.4.2.14). Catalysed by amidophosphoribosyltransferase: purF (NUH87_07665).
2. 5-Phosphoribosylamine => 5'-Phosphoribosylglycinamide. ATP + 5-Phosphoribosylamine + Glycine <=> ADP + Orthophosphate + 5'-Phosphoribosylglycinamide (R04144, EC 6.3.4.13). Catalysed by phosphoribosylamine---glycine ligase: purD (NUH87_13645).
3. 5'-Phosphoribosylglycinamide => 5'-Phosphoribosyl-N-formylglycinamide. 10-Formyltetrahydrofolate + 5'-Phosphoribosylglycinamide <=> Tetrahydrofolate + 5'-Phosphoribosyl-N-formylglycinamide (R04325, EC 2.1.2.2). Catalysed by phosphoribosylglycinamide formyltransferase 1: purN (NUH87_24415).
4. 5'-Phosphoribosyl-N-formylglycinamide => 2-(Formamido)-N1-(5'-phosphoribosyl)acetamidine. ATP + 5'-Phosphoribosyl-N-formylglycinamide + L-Glutamine + H2O <=> ADP + Orthophosphate + 2-(Formamido)-N1-(5'-phosphoribosyl)acetamidine + L-Glutamate (R04463, EC 6.3.5.3). Catalysed by phosphoribosylformylglycinamidine synthase: purL (NUH87_12055).
5. 2-(Formamido)-N1-(5'-phosphoribosyl)acetamidine => Aminoimidazole ribotide. ATP + 2-(Formamido)-N1-(5'-phosphoribosyl)acetamidine <=> ADP + Orthophosphate + Aminoimidazole ribotide (R04208, EC 6.3.3.1). Catalysed by phosphoribosylformylglycinamidine cyclo-ligase: purM (NUH87_24420).
6. Aminoimidazole ribotide => 5-Carboxyamino-1-(5-phospho-D-ribosyl)imidazole. Reaction R07404.
7. 5-Carboxyamino-1-(5-phospho-D-ribosyl)imidazole <=> 1-(5-Phospho-D-ribosyl)-5-amino-4-imidazolecarboxylate (R07405, EC 5.4.99.18). Catalysed by 5-(carboxyamino)imidazole ribonucleotide mutase: purE (NUH87_17605).
8. 1-(5-Phospho-D-ribosyl)-5-amino-4-imidazolecarboxylate <=> 1-(5'-Phosphoribosyl)-5-amino-4-(N-succinocarboxamide)-imidazole. ATP + 1-(5-Phospho-D-ribosyl)-5-amino-4-imidazolecarboxylate + L-Aspartate <=> ADP + Orthophosphate + 1-(5'-Phosphoribosyl)-5-amino-4-(N-succinocarboxamide)-imidazole (R04591, EC 6.3.2.6). Catalysed by phosphoribosylaminoimidazole-succinocarboxamide synthase: purC (NUH87_10180).
9. 1-(5'-Phosphoribosyl)-5-amino-4-(N-succinocarboxamide)-imidazole <=> 1-(5'-Phosphoribosyl)-5-amino-4-imidazolecarboxamide. 1-(5'-Phosphoribosyl)-5-amino-4-(N-succinocarboxamide)-imidazole <=> Fumarate + 1-(5'-Phosphoribosyl)-5-amino-4-imidazolecarboxamide (R04559, EC 4.3.2.2). Catalysed by adenylosuccinate lyase: purB (NUH87_27830).
10. 1-(5'-Phosphoribosyl)-5-amino-4-imidazolecarboxamide => 1-(5'-Phosphoribosyl)-5-formamido-4-imidazolecarboxamide. 10-Formyltetrahydrofolate + 1-(5'-Phosphoribosyl)-5-amino-4-imidazolecarboxamide <=> Tetrahydrofolate + 1-(5'-Phosphoribosyl)-5-formamido-4-imidazolecarboxamide (R04560, EC 2.1.2.3). Catalysed by phosphoribosylaminoimidazolecarboxamide formyltransferase / IMP cyclohydrolase: purH (NUH87_13640).
11. 1-(5'-Phosphoribosyl)-5-formamido-4-imidazolecarboxamide <=> IMP. IMP + H2O <=> 1-(5'-Phosphoribosyl)-5-formamido-4-imidazolecarboxamide (R01127, EC 3.5.4.10). Catalysed by phosphoribosylaminoimidazolecarboxamide formyltransferase / IMP cyclohydrolase: purH.

Guanine ribonucleotide biosynthesis, IMP => GDP,GTP (module M00050, complete in this genome)
1. IMP => Xanthosine 5'-phosphate. IMP + NAD+ + H2O <=> Xanthosine 5'-phosphate + NADH + H+ (R01130, EC 1.1.1.205). Catalysed by IMP dehydrogenase: guaB (NUH87_22775).
2. Xanthosine 5'-phosphate => GMP. ATP + Xanthosine 5'-phosphate + Ammonia <=> AMP + Diphosphate + GMP (R01230, EC 6.3.5.2). Catalysed by GMP synthase (glutamine-hydrolysing): guaA (NUH87_22780). Alternatively: ATP + Xanthosine 5'-phosphate + L-Glutamine + H2O <=> AMP + Diphosphate + GMP + L-Glutamate (R01231, EC 6.3.5.2). Catalysed by GMP synthase (glutamine-hydrolysing): guaA.
3. GMP <=> GDP. ATP + GMP <=> ADP + GDP (R00332, EC 2.7.4.8). Catalysed by guanylate kinase: gmk (NUH87_17950).
4. GDP <=> GTP. ATP + GDP <=> ADP + GTP (R00330, EC 2.7.4.6). Catalysed by nucleoside-diphosphate kinase: ndk (NUH87_22690).

Adenine ribonucleotide biosynthesis, IMP => ADP,ATP (module M00049, complete in this genome)
1. IMP => N6-(1,2-Dicarboxyethyl)-AMP. Reaction R01135.
2. N6-(1,2-Dicarboxyethyl)-AMP => AMP. N6-(1,2-Dicarboxyethyl)-AMP <=> Fumarate + AMP (R01083, EC 4.3.2.2). Catalysed by adenylosuccinate lyase: purB.
3. AMP <=> ADP. ATP + AMP <=> 2 ADP (R00127, EC 2.7.4.3). Catalysed by adenylate kinase: adk (NUH87_11730).
4. ADP <=> ATP. ATP + NDP <=> ADP + Nucleoside triphosphate (R00331, EC 2.7.4.6). Catalysed by nucleoside-diphosphate kinase: ndk.

Purine degradation, xanthine => urea (module M00546, partly present)
1. Xanthine => Urate. Reaction R02103 or R02107.
2. Urate => 5-Hydroxyisourate. Reaction R02106 or R09514.
3. 5-Hydroxyisourate => 5-Hydroxy-2-oxo-4-ureido-2,5-dihydro-1H-imidazole-5-carboxylate. 5-Hydroxyisourate + H2O <=> 5-Hydroxy-2-oxo-4-ureido-2,5-dihydro-1H-imidazole-5-carboxylate (R06601, EC 3.5.2.17). Catalysed by 5-hydroxyisourate hydrolase: uraH (NUH87_26515).
4. 5-Hydroxy-2-oxo-4-ureido-2,5-dihydro-1H-imidazole-5-carboxylate => (S)-Allantoin. 5-Hydroxy-2-oxo-4-ureido-2,5-dihydro-1H-imidazole-5-carboxylate <=> (S)-Allantoin + CO2 (R06604, EC 4.1.1.97). Catalysed by 2-oxo-4-hydroxy-4-carboxy-5-ureidoimidazoline decarboxylase: uraD (NUH87_26505).
5. (S)-Allantoin <=> Allantoate. (S)-Allantoin + H2O <=> Allantoate (R02425, EC 3.5.2.5). Catalysed by allantoinase: puuE (NUH87_26510).
6. Allantoate <=> Urea. Allantoate + H2O <=> (S)-Ureidoglycolate + Urea (R02422, EC 3.5.3.4). Catalysed by allantoicase: alc (NUH87_26500).

Guanine ribonucleotide degradation, GMP => Urate (module M00959, partly present)
1. GMP => Guanosine. GMP + H2O <=> Guanosine + Orthophosphate (R01227, EC 3.1.3.5, 3.1.3.-). Catalysed by 5'/3'-nucleotidase: surE (NUH87_11455); GMP/IMP 5'-nucleotidase: yrfG (NUH87_15960).
2. Guanosine <=> Guanine. Reaction R02147.
3. Guanine => Xanthine. Guanine + H2O <=> Xanthine + Ammonia (R01676, EC 3.5.4.3). Catalysed by guanine deaminase: guaD (NUH87_08820).
4. Xanthine => Urate. Reaction R02103 or R02107.

Further reactions
- IMP => Inosine. IMP + H2O <=> Inosine + Orthophosphate (R01126, EC 3.1.3.5, 3.1.3.-). Catalysed by 5'/3'-nucleotidase: surE; GMP/IMP 5'-nucleotidase: yrfG.
- AMP => Adenosine. AMP + H2O <=> Adenosine + Orthophosphate (R00183, EC 3.1.3.5). Catalysed by 5'/3'-nucleotidase: surE.
- AMP => Adenine. AMP + H2O <=> Adenine + D-Ribose 5-phosphate (R00182, EC 3.2.2.4). Catalysed by AMP nucleosidase: amn (NUH87_21185); pyrimidine/purine-5'-nucleotide nucleosidase: ppnN (NUH87_05735).
- Adenine => Hypoxanthine. Adenine + H2O <=> Hypoxanthine + Ammonia (R01244, EC 3.5.4.2). Catalysed by adenine deaminase: NUH87_13435.
- dAMP <=> dADP. ATP + dAMP <=> ADP + dADP (R01547, EC 2.7.4.3). Catalysed by adenylate kinase: adk.
- dADP <=> dATP. ATP + dADP <=> ADP + dATP (R01137, EC 2.7.4.6). Catalysed by nucleoside-diphosphate kinase: ndk.
- dAMP <=> Deoxyadenosine. dAMP + H2O <=> Deoxyadenosine + Orthophosphate (R02088, EC 3.1.3.5). Catalysed by 5'/3'-nucleotidase: surE.
- Xanthosine 5'-phosphate => Xanthosine. Xanthosine 5'-phosphate + H2O <=> Xanthosine + Orthophosphate (R02719, EC 3.1.3.5). Catalysed by 5'/3'-nucleotidase: surE.
- (S)-Ureidoglycolate <=> Urea + Glyoxylate. (S)-Ureidoglycolate <=> Glyoxylate + Urea (R00776, EC 4.3.2.3). Catalysed by ureidoglycolate lyase: NUH87_26495.
- Urea => HCO3- + Ammonia. Urea + 2 H2O <=> HCO3- + 2 Ammonia (R13420, EC 3.5.1.5). Catalysed by urease subunit alpha: ureC (NUH87_13800); urease subunit gamma: ureA (NUH87_13780).
- P1,P4-Bis(5'-adenosyl)tetraphosphate => ADP. P1,P4-Bis(5'-adenosyl)tetraphosphate + H2O <=> 2 ADP (R00125, EC 3.6.1.41). Catalysed by bis(5'-nucleosyl)-tetraphosphatase (symmetrical): NUH87_20170.
- ATP => AMP. ATP + H2O <=> AMP + Diphosphate (R00087, EC 3.6.1.9). Catalysed by nucleoside triphosphate diphosphatase: mazG (NUH87_24385).
- dGDP <=> dGTP. ATP + dGDP <=> ADP + dGTP (R01857, EC 2.7.4.6). Catalysed by nucleoside-diphosphate kinase: ndk.
- dGTP => dGMP. dGTP + H2O <=> dGMP + Diphosphate (R01855, EC 3.6.1.-). Catalysed by XTP/dITP diphosphohydrolase: rdgB (NUH87_19060).
- dGMP <=> Deoxyguanosine. dGMP + H2O <=> Deoxyguanosine + Orthophosphate (R01968, EC 3.1.3.5). Catalysed by 5'/3'-nucleotidase: surE.
- dGMP <=> dGDP. ATP + dGMP <=> ADP + dGDP (R02090, EC 2.7.4.8). Catalysed by guanylate kinase: gmk.
- N6-Succino-2-amino-2'-deoxyadenylate => dZMP. N6-Succino-2-amino-2'-deoxyadenylate <=> dZMP + Fumarate (R12851, EC 4.3.2.2). Catalysed by adenylosuccinate lyase: purB.
- dZMP => dZDP. dZMP + ATP <=> dZDP + ADP (R12852, EC 2.7.4.8). Catalysed by guanylate kinase: gmk.
- dZDP => dZTP. dZDP + ATP <=> dZTP + ADP (R12853, EC 2.7.4.6). Catalysed by nucleoside-diphosphate kinase: ndk.
- dGTP => Deoxyguanosine. dGTP + H2O <=> Deoxyguanosine + Triphosphate (R01856, EC 3.1.5.1). Catalysed by dGTPase: dgt (NUH87_03770).
- GTP => GMP. GTP + H2O <=> GMP + Diphosphate (R00426, EC 3.6.1.9). Catalysed by nucleoside triphosphate diphosphatase: mazG.
- GTP => Guanosine 3'-diphosphate 5'-triphosphate. ATP + GTP <=> AMP + Guanosine 3'-diphosphate 5'-triphosphate (R00429, EC 2.7.6.5). Catalysed by GTP diphosphokinase / guanosine-3',5'-bis(diphosphate) 3'-diphosphatase: spoT (NUH87_17940).
- Guanosine 3',5'-bis(diphosphate) <=> GDP. Guanosine 3',5'-bis(diphosphate) + H2O <=> GDP + Diphosphate (R00336, EC 3.1.7.2). Catalysed by GTP diphosphokinase / guanosine-3',5'-bis(diphosphate) 3'-diphosphatase: spoT.
- IDP <=> ITP. ATP + IDP <=> ADP + ITP (R00722, EC 2.7.4.6). Catalysed by nucleoside-diphosphate kinase: ndk.
- ITP => IMP. ITP + H2O <=> IMP + Diphosphate (R00720, EC 3.6.1.66). Catalysed by XTP/dITP diphosphohydrolase: rdgB; nucleoside triphosphate diphosphatase: mazG.
- ADP-ribose => D-Ribose 5-phosphate. ADP-ribose + H2O <=> AMP + D-Ribose 5-phosphate (R01054, EC 3.6.1.13, 3.6.1.-). Catalysed by ADP-ribose diphosphatase: NUH87_14805; ADP compounds hydrolase: nudE (NUH87_15955).
- alpha-D-Ribose 1-phosphate <=> D-Ribose 5-phosphate (R01057, EC 5.4.2.2). Catalysed by phosphoglucomutase: pgm (NUH87_03335).
- XTP => Xanthosine 5'-phosphate. XTP + H2O <=> Xanthosine 5'-phosphate + Diphosphate (R02720, EC 3.6.1.66). Catalysed by XTP/dITP diphosphohydrolase: rdgB.
- dIDP <=> dITP. ATP + dIDP <=> ADP + dITP (R03530, EC 2.7.4.6). Catalysed by nucleoside-diphosphate kinase: ndk.
- dITP => 2'-Deoxyinosine 5'-phosphate. dITP + H2O <=> 2'-Deoxyinosine 5'-phosphate + Diphosphate (R03531, EC 3.6.1.66). Catalysed by XTP/dITP diphosphohydrolase: rdgB.
- 3'-AMP => Adenosine. 3'-AMP + H2O <=> Adenosine + Orthophosphate (R01562, EC 3.1.3.6). Catalysed by 5'/3'-nucleotidase: surE.
- Guanosine 3'-phosphate => Guanosine. Guanosine 3'-phosphate + H2O <=> Guanosine + Orthophosphate (R02148, EC 3.1.3.6). Catalysed by 5'/3'-nucleotidase: surE.
- Sulfate => Adenylyl sulfate. ATP + Sulfate <=> Diphosphate + Adenylyl sulfate (R00529, EC 2.7.7.4). Catalysed by bifunctional enzyme CysN/CysC: cysN (NUH87_12650); sulfate adenylyltransferase subunit 2: cysD (NUH87_12655).
- Adenylyl sulfate => 3'-Phosphoadenylyl sulfate. ATP + Adenylyl sulfate <=> ADP + 3'-Phosphoadenylyl sulfate (R00509, EC 2.7.1.25). Catalysed by bifunctional enzyme CysN/CysC: cysN.

Modules complete in this genome
- De novo purine biosynthesis, PRPP + glutamine => IMP (M00048)
- Adenine ribonucleotide biosynthesis, IMP => ADP,ATP (M00049)
- Guanine ribonucleotide biosynthesis, IMP => GDP,GTP (M00050)
